Pentose and glucuronate interconversion in Cryobacterium mannosilyticum

Class: Carbohydrate metabolism. Proteins placed by automatic annotation (unreviewed entries).

Member: glucuronate isomerase (EC 5.3.1.12). Genes: uxaC (E3O32_15280, A0A4R8W2N2)
  aldehydo-D-galacturonate = keto-D-tagaturonate [RHEA:27702]
  D-glucuronate = D-fructuronate [RHEA:13049]
